Pathway: Cholesterol metabolism - Nomascus leucogenys (northern white-cheeked gibbon)
KEGG pathway nle04979
Organism: Nomascus leucogenys (northern white-cheeked gibbon) (Eukaryotes > Animals > Mammals > Primates)
Projected from a reference pathway through KEGG orthologs, so not all of it need apply to this organism.
Class: Organismal Systems > Digestive system

[Interactions and regulation (reference wiring, genes placed by orthology)]
  APOC2 activates LPL.
  ABCA1 binds APOA1.
  APOA1 activates LCAT.
  APOC1 activates LCAT.
  APOH activates LPL.
  ANGPTL3/ANGPTL4 inhibits LPL.
  APOA1 binds ABCA1.
  APOC1 inhibits CETP.
  APOB binds SORT1 and LDLR.
  PCSK9 inhibits LDLR by binding.
  LDLRAP1 binds LDLR.
  APOE binds LRP1/LRP2.
  LRPAP1 inhibits LRP1/LRP2.
  MYLIP ubiquitinates LDLR.
  STARD3 binds VAPA/VAPB.
  NPC1 binds OSBPL5.
  STARD3 binds VDAC1/VDAC2/VDAC3.
  VDAC1/VDAC2/VDAC3 binds TSPO/TSPO2.
  TSPO/TSPO2 binds VDAC1/VDAC2/VDAC3.
  VDAC1/VDAC2/VDAC3 binds STAR.
  SORT1 binds APOB.

[Genes]
  CYP27A1 (100606147): sterol 26-hydroxylase, mitochondrial [K00488; EC 1.14.15.15]
  CYP7A1 (100606037): cytochrome P450 7A1 [K00489; EC 1.14.14.23]
  SOAT1 (100590480): sterol O-acyltransferase 1 [K00637; EC 2.3.1.26]
  SOAT2 (100591122): sterol O-acyltransferase 2 [K00637; EC 2.3.1.26]
  LCAT (100590850): phosphatidylcholine-sterol acyltransferase [K00650; EC 2.3.1.43]
  LIPA (100583764): lysosomal acid lipase/cholesteryl ester hydrolase [K01052; EC 3.1.1.13]
  LPL (100584438): lipoprotein lipase [K01059; EC 3.1.1.34]
  APOE (100598188): LOW QUALITY PROTEIN: apolipoprotein E [K04524]
  LRP1 (100581845): prolow-density lipoprotein receptor-related protein 1 [K04550]
  ABCA1 (100606619): phospholipid-transporting ATPase ABCA1 isoform X1 [K05641]
  ABCB11 (100590891): bile salt export pump [K05664]
  ABCG5 (100601255): ATP-binding cassette sub-family G member 5 [K05683]
  ABCG8 (100601594): ATP-binding cassette sub-family G member 8 [K05684]
  TSPO (100586499): translocator protein [K05770]
  TSPO2 (100591643): translocator protein 2 [K05770]
  VDAC1 (100595164): voltage-dependent anion-selective channel protein 1 [K05862]
  VAPA (100602380): vesicle-associated membrane protein-associated protein A [K06096]
  LRP2 (100591561): low density lipoprotein-related protein 2 [K06233]
  CD36 (100597566): platelet glycoprotein 4 [K06259]
  APOA1 (100599388): apolipoprotein A-I isoform X1 [K08757]
  APOA2 (100605505): apolipoprotein A-II [K08758]
  APOC3 (100599045): apolipoprotein C-III [K08759]
  APOA4 (100598709): apolipoprotein A-IV [K08760]
  PLTP (100582977): phospholipid transfer protein isoform X2 [K08761]
  ANGPTL4 (100581468): angiopoietin-related protein 4 isoform X1 [K08767]
  MYLIP (100586926): E3 ubiquitin-protein ligase MYLIP [K10637; EC 2.3.2.27]
  VAPB (100600539): vesicle-associated membrane protein-associated protein B [K10707]
  NPC1 (100583917): NPC intracellular cholesterol transporter 1 isoform X1 [K12385]
  SORT1 (100579848): sortilin [K12388]
  LDLR (100591481): low-density lipoprotein receptor [K12473]
  LDLRAP1 (100579860): low density lipoprotein receptor adapter protein 1 isoform X1 [K12474]
  PCSK9 (100580053): proprotein convertase subtilisin\/kexin type 9 [K13050; EC 3.4.21.-]
  NPC2 (100579686): NPC intracellular cholesterol transporter 2 isoform X2 [K13443]
  100602794: scavenger receptor class B member 1 isoform X5 [K13885]
  NCEH1 (100580453): neutral cholesterol ester hydrolase 1 [K14349; EC 3.1.1.-]
  APOB (100581061): apolipoprotein B-100 [K14462]
  VDAC2 (100588414): voltage-dependent anion-selective channel protein 2 [K15040]
  VDAC3 (100589402): voltage-dependent anion-selective channel protein 3 isoform X2 [K15041]
  CETP (100579237): cholesteryl ester transfer protein [K16835]
  STAR (100598586): steroidogenic acute regulatory protein, mitochondrial [K16931]
  APOH (100605997): beta-2-glycoprotein 1 [K17305]
  OSBPL5 (100603044): oxysterol-binding protein-related protein 5 isoform X1 [K20464]
  LIPC (100605327): hepatic triacylglycerol lipase isoform X2 [K22283; EC 3.1.1.3]
  LIPG (100595297): endothelial lipase [K22284; EC 3.1.1.3]
  APOC1 (101176989): apolipoprotein C-I [K22286]
  APOC2 (115830853): apolipoprotein C-II [K22287]
  ANGPTL3 (100594119): angiopoietin-like 3 [K22288]
  LRPAP1 (100597289): alpha-2-macroglobulin receptor-associated protein [K22290]
  STARD3 (100601125): StAR-related lipid transfer protein 3 [K22291]
